Organism: Acer truncatum
Source: MapMan bin assignment (PLAZA 5.0)

Genes assigned to this bin (1):
- Atru.chr8.1993

MapMan bin: Protein homeostasis > proteolysis > metallopeptidase activities > FtsH endopeptidase activities > FtsH mitochondrial protease complexes > FtsH3/10 matrix-AAA protease heterodimers > component Fts3/10
Identifier: 19.4.5.8.1.2.1
Parent bin: Protein homeostasis > proteolysis > metallopeptidase activities > FtsH endopeptidase activities > FtsH mitochondrial protease complexes > FtsH3/10 matrix-AAA protease heterodimers
